A KEGG organism pathway
Organism: Balaenoptera acutorostrata scammoni (minke whale) (Eukaryotes > Animals > Mammals > Artiodactyla)
Derived from the reference map by orthology, which does not show that the pathway is active here.

Interactions and regulation (reference wiring, genes placed by orthology)
* The complex of WASF1 + ABI2 + BRK1 + NCKAP1L/NCKAP1 + CYFIP1/CYFIP2 activates ARPC5L group (ARPC5L, ARPC5, ARPC4, ARPC3, ARPC1A, ARPC1B, ACTR3B, ACTR3, ACTR2, ARPC2, LOC103014624, LOC103017925).
* ARPC5L group activates ACTG1/ACTB.
* WNT16 group (WNT16, WNT4, WNT1, WNT2, WNT2B, WNT3, WNT3A, WNT5A, WNT5B, WNT6, WNT7B, WNT7A, WNT8A, WNT8B, WNT10A, WNT10B, WNT11, WNT9A, WNT9B) activates the complex of LRP6/LRP5 + FZD10 group (FZD10, FZD9, FZD2, FZD3, FZD7, FZD1, FZD4, FZD6).
* The complex of LRP6/LRP5 + FZD10 group activates DVL2/DVL1/DVL3.
* DVL2/DVL1/DVL3 inhibits the complex of GSK3B + AXIN1/AXIN2 + APC/APC2.
* CDH2 group (CDH2, CDH3, CDH4, CDH5, CDH7, CDH8, CDH10, CDH11, CDH12, CDH13, CDH15, CDH16, CDH17, CDH18, CDH20, CDH19, CDH23, CDH22, CDH1) dissociates from CTNND1/CTNND2 and CTNNB1.
* CTNND1/CTNND2 activates VAV2/VAV1/VAV3.
* CTNND1/CTNND2 inhibits RHOA.
* VAV2/VAV1/VAV3 activates CDC42 and RAC1/RAC2/RAC3.
* RHOA activates ROCK1/ROCK2.
* ROCK1/ROCK2 indirectly activates CHUK/IKBKB/IKBKG.
* CHUK/IKBKB/IKBKG phosphorylates NFKBIA.
* NFKBIA dissociates from the complex of NFKB1 + RELA.
* CTNNB1 indirectly activates CTNNB1.
* CTNNB1 dissociates from CTNNA2 group (CTNNA2, CTNNA3, CTNNA1, LOC102997240).
* CTNNB1 activates the complex of LEF1 group (LEF1, TCF7, TCF7L2, TCF7L1) + EP300/CREBBP.
* CTNNA2 group inhibits CHUK/IKBKB/IKBKG.
* GSK3B inhibits CTNNB1 by phosphorylation.
* The complex of PCDHA4 group (PCDHA4, PCDHA1, PCDHA5, PCDHA6, PCDHAC1, 103005898 [PCDHA]) + PCDHB16 group (PCDHB16, PCDHB8, PCDHB7, PCDHB6, PCDHB3, PCDHB2, PCDHB1, PCDHB14, PCDHB15, 103008042 [PCDHB], 103009489 [PCDHB], 103012099 [PCDHB]) + PCDHGB7/103011513 [PCDHGB] inhibits PTK2B and PTK2.
* PTK2B inhibits RAC1/RAC2/RAC3.
* PTK2B inhibits GSK3B by phosphorylation.
* RAC1/RAC2/RAC3 activates WASF1.
* PCDHGB7/103011513 [PCDHGB] inhibits CTNNB1.
* AXIN1/AXIN2 activates the complex of GSK3B + APC/APC2 + CSNK1A1.
* PPP1R1B inhibits PPP1CB group (PPP1CB, PPP1CA, PPP1CC, 103008250 [PPP1C]).
* CDH2 group binds CTNNB1, JUP/103005437 [JUP] and CTNND1/CTNND2.
* CDH2 group activates EGFR/ERBB2, FGFR1, MET, FLT4/KDR, IGF1R and PDGFRA/PDGFRB.
* CTNND1/CTNND2 activates ARHGAP35.
* ARHGAP35 inhibits RHOA.
* JUP/103005437 [JUP] binds CTNNA2 group.
* CTNNA2 group binds WTIP/AJUBA/LIMD1, ACTG1/ACTB and FMN1 group (FMN1, LIMA1, TJP1, VCL, ACTN1, ACTN4).
* CTNNA2 group activates the complex of WWC1 + NF2.
* WTIP/AJUBA/LIMD1 indirectly activates the complex of TEAD2 group (TEAD2, TEAD1, TEAD3, TEAD4) + YAP1/WWTR1.
* WTIP/AJUBA/LIMD1 inhibits the complex of LATS2/LATS1 + MOB1A/MOB1B.
* The complex of LATS2/LATS1 + MOB1A/MOB1B inhibits the complex of TEAD2 group + YAP1/WWTR1 by phosphorylation.
* FMN1 group binds ACTG1/ACTB.
* CTNNB1 binds CTNNA2 group.
* WWC1 activates the complex of LATS2/LATS1 + MOB1A/MOB1B.
* NF2 activates the complex of SAV1 + STK3.
* The complex of SAV1 + STK3 activates LATS2/LATS1 by phosphorylation.
* PCDH7 group (PCDH7, PCDH20, PCDH1, PCDH11X, PCDH9) inhibits PPP1CB group and CTNNB1.
* PCDH8 group (PCDH8, PCDH10, PCDH18, PCDH19, PCDH17, PCDH12, 103004257 [PCDH12_17_18]) indirectly activates the complex of GSK3B + APC/APC2 + CSNK1A1.
* PCDH8 group activates TAOK2/TAOK3/TAOK1.
* PCDH8 group binds CDH2/CDH11.
* TAOK2/TAOK3/TAOK1 activates MAP2K3 by phosphorylation.
* MAP2K3 activates MAPK13 group (MAPK13, MAPK14, MAPK11, MAPK12, 102999798 [P38]) by phosphorylation.
* MAPK13 group activates the complex of CDH2 + PCDH8 group + TAOK2/TAOK3/TAOK1.
* EGFR/ERBB2 indirectly activates RRAS2 group (RRAS2, MRAS, HRAS, KRAS, NRAS, RRAS).
* RRAS2 group activates RAF1.
* RAF1 activates MAP2K1/MAP2K2 by phosphorylation.
* MAP2K1/MAP2K2 activates MAPK1/MAPK3 by phosphorylation.
* PCDH8 group binds CDH2 and the complex of WASF1 + ABI2 + BRK1 + NCKAP1L/NCKAP1 + CYFIP1/CYFIP2.
* The complex of WASF1 + ABI2 + BRK1 + NCKAP1L/NCKAP1 + CYFIP1/CYFIP2 activates ARPC5L group.
* ACTG1/ACTB indirectly activates CDH2 and GABRR3 group (GABRR3, GABRR1, GABRR2, GABRA1, GABRA6, GABRA3, GABRA2, GABRA5, GABRA4, GABRB2, GABRB3, GABRB1, GABRD, GABRE, GABRG2, GABRG1, GABRG3, GABRP, GABRQ).
* PCDH8 group binds GABRR3 group.
* DSG1 binds ERBIN.
* ERBIN inhibits SHOC2.
* SHOC2 activates RRAS2 group.
* DSG3 binds PKP1.
* PKP1 inhibits the complex of YWHAQ group (YWHAQ, YWHAZ, YWHAB, YWHAE, YWHAH, YWHAG, 103010322 [YWHAB_Q_Z], 103011078 [YWHAG_H]) + YAP1/WWTR1.
* PKP2 indirectly activates YAP1/WWTR1.
* PCDH15 binds CDH23.
* CDH23 binds USH1C/USH1G.
* USH1C/USH1G binds MYO1C group (MYO1C, MYO1G, MYO1H, MYO1F, MYO1A, MYO1E, MYO1B, MYO1D, MYO7A).
* CDH23 binds PCDH15.
* PCDH15 binds the complex of LHFPL3 group (LHFPL3, LHFPL2, LHFPL5, LHFPL1, LHFPL4, LHFPL6) + TMIE + TMC2 group (TMC2, TMC5, TMC3, TMC7, TMC1, TMC8, TMC6, TMC4) + CIB2.
* WNT16 group activates the complex of LRP6/LRP5 + FZD10 group.
* The complex of LRP6/LRP5 + FZD10 group indirectly activates CTNNB1.
* CTNNB1 activates the complex of LEF1 group + EP300/CREBBP.
* The complex of DSG1/DSG2/DSG3 + DSC1/DSC2/DSC3 binds the complex of PKP3/PKP1/PKP2 + DSP + JUP/103005437 [JUP].
* The complex of DSG1/DSG2/DSG3 + DSC1/DSC2/DSC3 indirectly activates GJA1 and SCN3B group (SCN3B, SCN1B, SCN2B, SCN4B, SCN5A).
* The complex of PKP3/PKP1/PKP2 + DSP + JUP/103005437 [JUP] binds KRT12 group (KRT12, KRT40, KRT18, KRT32, KRT14, KRT16, KRT24, KRT23, KRT33A, KRT36, KRT13, KRT19, KRT15, KRT17, KRT80, KRT7, KRT85, KRT86, KRT84, KRT5, KRT4, KRT78, KRT8, KRT6A, KRT71, KRT72, KRT3, DES, VIM, 102998388 [KRT1], 103015851 [KRT1], 102999639 [KRT2], 102999913 [KRT2], 103000457 [KRT2], 103008741 [KRT2]).
* JUP/103005437 [JUP] inhibits CTNNB1.
* DCHS2/DCHS1 binds FAT4/103010363 [FAT4].
* FAT4/103010363 [FAT4] binds AMOTL2/AMOTL1, the complex of MPDZ + PALS1 and ATN1/RERE.
* CELSR3/CELSR2/CELSR1 binds the complex of CELSR3/CELSR2/CELSR1 + VANGL2/VANGL1.
* FAT1/FAT3/FAT2 binds ATN1/RERE, ABI2 group (ABI2, NCKAP1L, NCKAP1, CYFIP1, CYFIP2, BRK1, WASF1) and EVL/ENAH/VASP.
* VANGL2/VANGL1 activates PRICKLE3 group (PRICKLE3, PRICKLE4, PRICKLE1, PRICKLE2).
* WNT5A/WNT5B/WNT11 activates the complex of CELSR3/CELSR2/CELSR1 + FZD10 group.
* The complex of CELSR3/CELSR2/CELSR1 + FZD10 group activates the complex of DVL2/DVL1/DVL3 + ANKRD6.
* The complex of DVL2/DVL1/DVL3 + ANKRD6 activates DAAM1/DAAM2.
* The complex of DVL2/DVL1/DVL3 + ANKRD6 indirectly activates RAC1/RAC2/RAC3.
* DAAM1/DAAM2 dissociates from RHOA.
* RHOA indirectly activates MAPK8/MAPK9/MAPK10.
* RAC1/RAC2/RAC3 indirectly activates MAPK8/MAPK9/MAPK10.

Genes
* WNT2 (103003752): Wnt family member 2 [K00182]
* WNT2B (103013943): Wnt family member 2B [K00182]
* WNT3 (103015001): Wnt family member 3 [K00312]
* WNT3A (103020927): Wnt family member 3A [K00312]
* WNT4 (103009300): Wnt family member 4 [K00408]
* WNT5A (103001360): protein Wnt-5a-like [K00444]
* WNT5B (103020226): Wnt family member 5B [K00444]
* WNT6 (102997453): Wnt family member 6 [K00445]
* WNT7B (103004744): Wnt family member 7B [K00572]
* WNT7A (103016619): protein Wnt-7a-like [K00572]
* WNT8A (103004198): Wnt family member 8A [K00714]
* WNT8B (103014029): Wnt family member 8B [K00714]
* WNT9A (103012928): Wnt family member 9A [K01064]
* WNT9B (103020386): Wnt family member 9B [K01064]
* WNT10A (103000687): Wnt family member 10A [K01357]
* WNT10B (103016899): Wnt family member 10B [K01357]
* WNT11 (103016115): Wnt family member 11 [K01384]
* WNT16 (103018475): Wnt family member 16 [K01558]
* APC (103001169): APC, WNT signaling pathway regulator [K02085]
* APC2 (103014178): APC2, WNT signaling pathway regulator [K02085]
* CTNNB1 (103019097): catenin beta 1 [K02105]
* AXIN1 (103006014): axin 1 [K02157]
* FZD2 (102998345): frizzled class receptor 2 [K02235]
* FZD3 (103010053): frizzled class receptor 3 [K02329]
* DVL2 (103001138): segment polarity protein dishevelled [K02353]
* DVL1 (103006135): segment polarity protein dishevelled [K02353]
* DVL3 (103009589): segment polarity protein dishevelled [K02353]
* FZD4 (103020165): frizzled class receptor 4 [K02354]
* FZD6 (102999603): frizzled class receptor 6 [K02376]
* FZD7 (103008493): frizzled class receptor 7 [K02432]
* FZD1 (103019298): frizzled class receptor 1 [K02432]
* NFKB1 (102999230): nuclear factor kappa B subunit 1 [K02580]
* TCF7 (103018264): transcription factor 7 (T-cell specific, HMG-box) [K02620]
* HRAS (103006545): HRas proto-oncogene, GTPase [K02833]
* FZD10 (103006051): frizzled class receptor 10 [K02842]
* FZD9 (103015505): frizzled class receptor 9 [K02842]
* LRP6 (103003673): LDL receptor related protein 6 [K03068]
* LRP5 (103011202): LDL receptor related protein 5 [K03068]
* GSK3B (102998893): glycogen synthase kinase 3 beta [K03083; EC 2.7.11.26]
* WNT1 (103017176): Wnt family member 1 [K03209]
* EGFR (103017029): epidermal growth factor receptor [K04361; EC 2.7.10.1]
* FGFR1 (103017733): fibroblast growth factor receptor 1 [K04362; EC 2.7.10.1]
* PDGFRA (102998016): platelet derived growth factor receptor alpha [K04363; EC 2.7.10.1]
* RAF1 (103014337): Raf-1 proto-oncogene, serine/threonine kinase [K04366; EC 2.7.11.1]
* MAP2K1 (103017381): mitogen-activated protein kinase kinase 1 [K04368; EC 2.7.12.2]
* MAP2K2 (103018627): mitogen-activated protein kinase kinase 2 [K04369; EC 2.7.12.2]
* MAPK1 (102999619): mitogen-activated protein kinase 1 [K04371; EC 2.7.11.24]
* MAPK3 (103002590): mitogen-activated protein kinase 3 [K04371; EC 2.7.11.24]
* AXIN2 (103006133): axin 2 [K04385]
* RAC1 (103007995): ras-related C3 botulinum toxin substrate 1 (rho family, small GTP binding protein Rac1) [K04392]
* CDC42 (103008817): cell division cycle 42 [K04393]
* STK3 (103012811): serine/threonine kinase 3 [K04412]
* TAOK2 (103008281): TAO kinase 2 [K04429; EC 2.7.11.1]
* TAOK3 (103010904): TAO kinase 3 [K04429; EC 2.7.11.1]
* TAOK1 (103013371): TAO kinase 1 [K04429; EC 2.7.11.1]
* MAP2K3 (103019100): mitogen-activated protein kinase kinase 3 [K04432; EC 2.7.12.2]
* MAPK8 (102997603): mitogen-activated protein kinase 8 [K04440; EC 2.7.11.24]
* MAPK9 (103007019): mitogen-activated protein kinase 9 [K04440; EC 2.7.11.24]
* MAPK10 (103008728): mitogen-activated protein kinase 10 [K04440; EC 2.7.11.24]
* 102999798: mitogen-activated protein kinase 12-like [K04441; EC 2.7.11.24]
* MAPK13 (103002378): mitogen-activated protein kinase 13 [K04441; EC 2.7.11.24]
* MAPK14 (103008537): mitogen-activated protein kinase 14 [K04441; EC 2.7.11.24]
* MAPK11 (103009561): p38 MAP kinase [K04441; EC 2.7.11.24]
* MAPK12 (103009947): mitogen-activated protein kinase 12 [K04441; EC 2.7.11.24]
* CHUK (103015414): conserved helix-loop-helix ubiquitous kinase [K04467; EC 2.7.11.10]
* TCF7L1 (103010166): transcription factor 7 like 1 [K04490]
* TCF7L2 (103010923): transcription factor 7 like 2 [K04491]
* LEF1 (103020844): lymphoid enhancer binding factor 1 [K04492]
* EP300 (103000044): E1A binding protein p300 [K04498; EC 2.3.1.48]
* CREBBP (103016523): CREB binding protein [K04498; EC 2.3.1.48]
* PSEN1 (103001941): presenilin 1 [K04505; EC 3.4.23.-]
* VANGL2 (103000605): vang-like [K04510]
* VANGL1 (103001872): vang-like [K04510]
* PRICKLE3 (103002027): prickle [K04511]
* PRICKLE4 (103009414): prickle [K04511]
* PRICKLE1 (103010894): prickle [K04511]
* PRICKLE2 (103011601): prickle [K04511]
* DAAM1 (102999972): dishevelled associated activator of morphogenesis 1 [K04512]
* DAAM2 (103018202): dishevelled associated activator of morphogenesis 2 [K04512]
* RHOA (103019793): ras homolog family member A [K04513]
* ROCK1 (103002971): rho-associated protein kinase 1-like [K04514; EC 2.7.11.39]
* PSEN2 (102998556): presenilin 2 [K04522; EC 3.4.23.-]
* CELSR1 (103005590): cadherin EGF LAG seven-pass G-type receptor 1 [K04600]
* CELSR2 (103012643): cadherin EGF LAG seven-pass G-type receptor 2 [K04601]
* CELSR3 (103008968): solute carrier family 26 (anion exchanger), member 6 [K04602]
* NFKBIA (103002206): NFKB inhibitor alpha [K04734]
* RELA (103019614): RELA proto-oncogene, NF-kB subunit [K04735]
* SCN5A (103007817): voltage-gated sodium channel type V alpha [K04838]
* SCN1B (103004431): voltage-gated sodium channel type I beta [K04845]
* SCN2B (103001818): voltage-gated sodium channel type II beta [K04846]
* SCN3B (103009786): voltage-gated sodium channel type III beta [K04847]
* SCN4B (103001561): voltage-gated sodium channel type IV beta [K04848]
* ERBB2 (103002640): erb-b2 receptor tyrosine kinase 2 [K05083; EC 2.7.10.1]
* IGF1R (103015537): insulin like growth factor 1 receptor [K05087; EC 2.7.10.1]
* PDGFRB (103019883): platelet derived growth factor receptor beta [K05089; EC 2.7.10.1]
* FLT4 (103004554): fms related tyrosine kinase 4 [K05097; EC 2.7.10.1]
* KDR (102999852): kinase insert domain receptor [K05098; EC 2.7.10.1]
* MET (103002086): MET proto-oncogene, receptor tyrosine kinase [K05099; EC 2.7.10.1]
* RYK (103005403): receptor-like tyrosine kinase [K05128; EC 2.7.10.1]
* GABRA1 (102999330): gamma-aminobutyric acid type A receptor alpha1 subunit [K05175]
* GABRA6 (102999781): gamma-aminobutyric acid type A receptor alpha6 subunit [K05175]
* GABRA3 (103003955): gamma-aminobutyric acid type A receptor alpha3 subunit [K05175]
* GABRA2 (103011249): gamma-aminobutyric acid type A receptor alpha2 subunit [K05175]
* GABRA5 (103011733): gamma-aminobutyric acid type A receptor alpha5 subunit [K05175]
* GABRA4 (103012320): gamma-aminobutyric acid type A receptor alpha4 subunit [K05175]
* GABRB2 (103001353): gamma-aminobutyric acid type A receptor beta2 subunit [K05181]
* GABRB3 (103011442): gamma-aminobutyric acid type A receptor beta3 subunit [K05181]
* GABRB1 (103012600): gamma-aminobutyric acid type A receptor beta1 subunit [K05181]
* GABRD (103005575): gamma-aminobutyric acid type A receptor delta subunit [K05184]
* GABRE (103006106): gamma-aminobutyric acid type A receptor epsilon subunit [K05185]
* GABRG2 (102998856): gamma-aminobutyric acid type A receptor gamma2 subunit [K05186]
* GABRG1 (103010962): gamma-aminobutyric acid type A receptor gamma1 subunit [K05186]
* GABRG3 (103014923): gamma-aminobutyric acid type A receptor gamma3 subunit [K05186]
* GABRP (103008888): gamma-aminobutyric acid type A receptor pi subunit [K05189]
* GABRR3 (103005557): gamma-aminobutyric acid type A receptor rho3 subunit [K05190]
* GABRR1 (103014826): gamma-aminobutyric acid type A receptor rho1 subunit [K05190]
* GABRR2 (103015463): gamma-aminobutyric acid type A receptor rho2 subunit [K05190]
* GABRQ (103001582): gamma-aminobutyric acid (GABA) A receptor, theta [K05192]
* ATN1 (103006159): atrophin-1 (dentatorubral-pallidoluysian atrophy protein) [K05626]
* RERE (103007723): arginine-glutamic acid dipeptide repeats [K05628]
* CDH1 (102999370): cadherin 1 [K05689]
* CTNND1 (103008246): catenin delta 1 [K05690]
* LOC102997240 (102997240): catenin alpha [K05691]
* CTNNA2 (103008224): catenin alpha 2 [K05691]
* CTNNA3 (103012066): catenin (cadherin-associated protein), alpha 3 [K05691]
* CTNNA1 (103017413): catenin alpha 1 [K05691]
* ACTG1 (103005004): actin gamma 1 [K05692]
* ACTB (103015338): actin beta [K05692]
* ACTN1 (103010879): actinin alpha 1 [K05699]
* ACTN4 (103018854): actinin alpha 4 [K05699]
* VCL (103005110): vinculin [K05700]
* TJP1 (103014304): tight junction protein ZO-1-like [K05701]
* PTK2 (103013388): protein tyrosine kinase 2 [K05725; EC 2.7.10.2]
* VAV2 (103002083): vav guanine nucleotide exchange factor 2 [K05730]
* VAV1 (103018979): vav guanine nucleotide exchange factor 1 [K05730]
* VAV3 (103019070): vav guanine nucleotide exchange factor 3 [K05730]
* ARHGAP35 (102999122): Rho GTPase activating protein 35 [K05732]
* ENAH (103004067): enabled [K05746]
* CYFIP1 (103004234): cytoplasmic FMR1 interacting protein 1 [K05749]
* CYFIP2 (103010511): cytoplasmic FMR1 interacting protein 2 [K05749]
* NCKAP1L (103004601): NCK-associated protein 1 [K05750]
* NCKAP1 (103006626): NCK-associated protein 1 [K05750]
* ABI2 (103013221): abl interactor 2 [K05751]
* BRK1 (103005891): chromosome 3 open reading frame 10 [K05752]
* WASF1 (103004278): WAS protein family member 1 [K05753]
* ARPC5L (102997867): actin related protein 2/3 complex subunit 5 like [K05754]
* ARPC5 (103008913): actin related protein 2/3 complex subunit 5 [K05754]
* ARPC4 (102999968): actin related protein 2/3 complex subunit 4 [K05755]
* ARPC3 (102998297): actin related protein 2/3 complex subunit 3 [K05756]
* ARPC1A (102999755): actin related protein 2/3 complex subunit 1A [K05757]
* ARPC1B (103000575): actin related protein 2/3 complex subunit 1B [K05757]
* LOC103014624 (103014624): actin related protein 2/3 complex, subunit 1A/1B [K05757]
* LOC103017925 (103017925): actin related protein 2/3 complex, subunit 1A/1B [K05757]
* ARPC2 (103014870): actin related protein 2/3 complex subunit 2 [K05758]
* PTK2B (103016023): protein tyrosine kinase 2 beta [K05871; EC 2.7.10.2]
* PALS1 (103003701): membrane palmitoylated protein 5 [K06091]
* MPDZ (103014738): multiple PDZ domain crumbs cell polarity complex component [K06095]
* AMOTL2 (103002340): angiomotin like 2 [K06104]
* AMOTL1 (103015042): angiomotin like 1 [K06104]
* PSENEN (103017462): presenilin enhancer 2 [K06170]
* NCSTN (103001355): nicastrin [K06171]
* APH1A (102999717): gamma-secretase subunit APH-1 [K06172]
* APH1B (103019151): gamma-secretase subunit APH-1 [K06172]
* PPP1CB (103000500): protein phosphatase 1 catalytic subunit beta [K06269; EC 3.1.3.16]
* 103008250: serine/threonine-protein phosphatase PP1-gamma catalytic subunit B-like [K06269; EC 3.1.3.16]
* PPP1CA (103008309): protein phosphatase 1 catalytic subunit alpha [K06269; EC 3.1.3.16]
* PPP1CC (103017316): protein phosphatase 1 catalytic subunit gamma [K06269; EC 3.1.3.16]
* VASP (103012549): vasodilator-stimulated phosphoprotein [K06274]
* CDH5 (103016513): cadherin 5 [K06533]
* YWHAE (103002120): tyrosine 3-monooxygenase/tryptophan 5-monooxygenase activation protein epsilon [K06630]
* MOB1A (102999316): MOB kinase activator 1 [K06685]
* MOB1B (103014991): MOB kinase activator 1 [K06685]
* ADAM10 (103011557): ADAM metallopeptidase domain 10 [K06704; EC 3.4.24.81]
* CDH2 (103017086): cadherin 2 [K06736]
* CDH3 (102998883): cadherin 3, type 1, P-cadherin [K06796]
* CDH4 (103001034): cadherin 4, type 1, R-cadherin [K06797]
* CDH7 (103013675): cadherin 7, type 2 [K06799]
* CDH8 (103014477): cadherin 8, type 2 [K06800]
* CDH10 (103011005): cadherin 10, type 2, T2-cadherin [K06802]
* CDH11 (103015201): cadherin 11, type 2, OB-cadherin [K06803]
* CDH12 (102998654): cadherin 12, type 2, N-cadherin 2 [K06804]
* CDH18 (102998927): cadherin 18, type 2 [K06805]
* CDH19 (103014232): cadherin 19, type 2 [K06806]
* CDH20 (103012741): cadherin 20, type 2 [K06807]
* CDH13 (103013457): cadherin 13 [K06808]
* CDH15 (102997657): cadherin 15, M-cadherin [K06809]
* CDH16 (103020506): cadherin 16, KSP-cadherin [K06810]
* CDH17 (103017460): cadherin 17, LI cadherin [K06811]
* CDH22 (103019778): cadherin 22 [K06812]
* CDH23 (103012260): cadherin 23 [K06813]
* IKBKB (103015119): inhibitor of nuclear factor kappa B kinase subunit beta [K07209; EC 2.7.11.10]
* IKBKG (103017855): NF-kappa-B essential modulator-like [K07210]
* GJA1 (103007121): gap junction protein alpha 1 [K07372]
* DSG1 (103010413): desmoglein 1 [K07596]
* DSG2 (103010709): desmoglein 2 [K07597]
* DSG3 (103020440): desmoglein 3 [K07598]
* DSC1 (103020156): desmocollin 1 [K07600]
* DSC2 (103019695): desmocollin 2 [K07601]
* DSC3 (103019259): desmocollin 3 [K07602]
* 102998388: keratin, type I cytoskeletal 18-like [K07604]
* KRT12 (103000447): keratin 20 [K07604]
* KRT40 (103000733): keratin 40 [K07604]
* KRT18 (103001834): keratin 18 [K07604]
* KRT32 (103002642): keratin 32 [K07604]
* KRT14 (103002917): keratin 14 [K07604]
* KRT16 (103003201): keratin 16 [K07604]
* KRT24 (103012307): keratin 24 [K07604]
* KRT23 (103013631): keratin 23 [K07604]
* KRT12 (103014187): keratin 12 [K07604]
* KRT33A (103015573): keratin 33A [K07604]
* 103015851: keratin, type I cuticular Ha1-like [K07604]
* KRT36 (103016140): keratin 36 [K07604]
* KRT13 (103016427): keratin 13 [K07604]
* KRT19 (103016693): keratin 19 [K07604]
* KRT15 (103016977): keratin 15 [K07604]
* KRT17 (103017521): keratin 17 [K07604]
* KRT80 (102998342): keratin 80 [K07605]
* KRT7 (102998808): keratin, type II cytoskeletal 7-like [K07605]
* KRT85 (102999095): keratin 85 [K07605]
* KRT86 (102999373): keratin 86 [K07605]
* 102999639: keratin, type II cytoskeletal 6A-like [K07605]
* 102999913: keratin, type II cytoskeletal 6A-like [K07605]
* KRT84 (103000182): keratin 84 [K07605]
* 103000457: keratin, type II cytoskeletal 6A-like [K07605]
* KRT5 (103000742): keratin 5 [K07605]
* KRT4 (103001012): keratin 4 [K07605]
* KRT78 (103001297): keratin 78 [K07605]
* KRT8 (103001574): keratin 8 [K07605]
* 103008741: keratin, type II microfibrillar, component 7C-like [K07605]
* KRT6A (103009033): keratin 6A [K07605]
* KRT71 (103009325): keratin 71 [K07605]
* KRT72 (103009617): keratin 72 [K07605]
* KRT3 (103010486): keratin 3 [K07605]
* VIM (103000528): vimentin [K07606]
* DES (103010232): desmin [K07610]
* KRAS (103015457): KRAS proto-oncogene, GTPase [K07827]
* NRAS (103004931): neuroblastoma RAS viral oncogene homolog [K07828]
* RRAS (103010530): related RAS viral (r-ras) oncogene homolog [K07829]
* RRAS2 (103008711): related RAS viral (r-ras) oncogene homolog 2 [K07830]
* MRAS (103016009): muscle RAS oncogene homolog [K07831]
* RAC2 (103006132): ras-related C3 botulinum toxin substrate 2 (rho family, small GTP binding protein Rac2) [K07860]
* RAC3 (103019253): ras-related C3 botulinum toxin substrate 3 (rho family, small GTP binding protein Rac3) [K07861]
* LATS2 (103012525): large tumor suppressor kinase 2 [K08791; EC 2.7.11.1]
* LATS1 (103020114): large tumor suppressor kinase 1 [K08791; EC 2.7.11.1]
* CSNK1A1 (103000872): casein kinase 1 alpha 1 [K08957; EC 2.7.11.1]
* TEAD2 (103000959): TEA domain transcription factor 2 [K09448]
* TEAD1 (103008912): TEA domain transcription factor 1 [K09448]
* TEAD3 (103014365): TEA domain transcription factor 3 [K09448]
* TEAD4 (103017884): TEA domain transcription factor 4 [K09448]
* 103005437: junction plakoglobin-like [K10056]
* JUP (103007160): junction plakoglobin-like [K10056]
* MYO1C (103000754): myosin IC [K10356]
* MYO1G (103001329): myosin IG [K10356]
* MYO1H (103003958): myosin IH [K10356]
* MYO1F (103005392): myosin IF [K10356]
* MYO1A (103010679): myosin IA [K10356]
* MYO1E (103012904): myosin IE [K10356]
* MYO1B (103013020): myosin IB [K10356]
* MYO1D (103013306): myosin ID [K10356]
* MYO7A (103010019): myosin VIIA [K10359]
* FMN1 (103003489): formin 1 [K10367]
* DSP (103006262): desmoplakin [K10381]
* PKP1 (103013484): plakophilin 1 [K10387]
* PKP2 (103015188): plakophilin 2 [K12642]
* ERBIN (103010373): erbb2-interacting protein [K12796]
* PPP1R1B (102998795): protein phosphatase 1 regulatory inhibitor subunit 1B [K15494]
* YWHAQ (103003945): tyrosine 3-monooxygenase/tryptophan 5-monooxygenase activation protein theta [K16197]
* YWHAZ (103004481): tyrosine 3-monooxygenase/tryptophan 5-monooxygenase activation protein zeta [K16197]
* YWHAB (103007341): tyrosine 3-monooxygenase/tryptophan 5-monooxygenase activation protein beta [K16197]
* 103010322: 14-3-3 protein beta/alpha-like [K16197]
* YWHAH (103007429): tyrosine 3-monooxygenase/tryptophan 5-monooxygenase activation protein eta [K16198]
* 103011078: 14-3-3 protein gamma-A-like [K16198]
* YWHAG (103016364): tyrosine 3-monooxygenase/tryptophan 5-monooxygenase activation protein gamma [K16198]
* 103005898: protocadherin alpha-11-like [K16493]
* PCDHA4 (103006555): protocadherin alpha 4 [K16493]
* PCDHA1 (103006851): protocadherin alpha 1 [K16493]
* PCDHA5 (103008329): protocadherin alpha 5 [K16493]
* PCDHA6 (103008617): protocadherin alpha 6 [K16493]
* PCDHAC1 (103009198): protocadherin alpha subfamily C, 1 [K16493]
* PCDHB16 (103007137): protocadherin beta [K16494]
* PCDHB8 (103007451): protocadherin beta [K16494]
* PCDHB7 (103007745): protocadherin beta [K16494]
* 103008042: protocadherin beta [K16494]
* PCDHB6 (103008328): protocadherin beta [K16494]
* PCDHB3 (103008616): protocadherin beta [K16494]
* PCDHB2 (103008906): protocadherin beta [K16494]
* PCDHB1 (103009197): protocadherin beta [K16494]
* 103009489: protocadherin beta [K16494]
* PCDHB14 (103009770): protocadherin beta [K16494]
* PCDHB15 (103010066): protocadherin beta [K16494]
* 103012099: protocadherin beta [K16494]
* PCDHGB7 (103011216): protocadherin gamma subfamily B [K16496]
* 103011513: protocadherin gamma subfamily B [K16496]
* PCDH7 (103003300): protocadherin-7-like [K16498]
* PCDH20 (103007224): protocadherin 20 [K16498]
* PCDH1 (103015369): protocadherin 1 [K16498]
* PCDH11X (103015773): protocadherin-11 X-linked-like [K16498]
* PCDH9 (103019515): protocadherin 9 [K16498]
* 103004257: protocadherin 12/17/18, delta 2 [K16499]
* PCDH8 (103004539): protocadherin 12/17/18, delta 2 [K16499]
* PCDH10 (103006347): protocadherin 12/17/18, delta 2 [K16499]
* PCDH18 (103010349): protocadherin 12/17/18, delta 2 [K16499]
* PCDH19 (103012797): protocadherin 12/17/18, delta 2 [K16499, K28837]
* PCDH17 (103017873): protocadherin 12/17/18, delta 2 [K16499]
* PCDH12 (103017990): protocadherin 12/17/18, delta 2 [K16499]
* PCDH15 (103009715): protocadherin-15 [K16500]
* FAT1 (103000804): FAT atypical cadherin 1 [K16506]
* FAT3 (103003988): FAT atypical cadherin 3 [K16506]
* FAT2 (103009837): FAT atypical cadherin 2 [K16506]
* DCHS2 (103003507): protocadherin-16/23 [K16507]
* DCHS2 (103005250): protocadherin-16/23 [K16507]
* DCHS1 (103010259): protocadherin-16/23 [K16507]
* 103010363: protocadherin Fat 4 [K16669]
* FAT4 (103013318): protocadherin Fat 4 [K16669]
* WTIP (102999473): Wilms tumor 1 interacting protein [K16682]
* AJUBA (103006288): ajuba LIM protein [K16682]
* LIMD1 (103008009): LIM domains containing 1 [K16682]
* NF2 (103007813): neurofibromin 2 [K16684]
* WWC1 (103013597): protein KIBRA [K16685]
* SAV1 (102998764): scaffold protein salvador [K16686]
* YAP1 (103006631): transcriptional coactivator YAP1 [K16687]
* WWTR1 (103005666): WW domain-containing transcription regulator protein 1 [K16820]
* ACTR2 (102999770): ARP2 actin related protein 2 homolog [K17260]
* ROCK2 (102999355): Rho associated coiled-coil containing protein kinase 2 [K17388; EC 2.7.11.39]
* ACTR3B (103007988): ARP3 actin-related protein 3 homolog B (yeast) [K18584]
* ACTR3 (103019624): actin-related protein 3-like [K18584]
* SHOC2 (103005055): leucine-rich repeat protein SHOC2 [K19613]
* ANKRD6 (103017242): ankyrin repeat domain 6 [K21435]
* USH1C (102999148): harmonin [K21877]
* USH1G (103001692): Usher syndrome type-1G protein [K21878]
* TMC2 (102998226): transmembrane channel like 2 [K21988]
* TMC5 (103004924): transmembrane channel like 5 [K21988]
* TMC3 (103005147): transmembrane channel like 3 [K21988]
* TMC7 (103005208): transmembrane channel like 7 [K21988]
* TMC1 (103009627): transmembrane channel like 1 [K21988]
* TMC8 (103010406): transmembrane channel like 8 [K21988]
* TMC6 (103013386): transmembrane channel like 6 [K21988]
* TMC4 (103015115): transmembrane channel like 4 [K21988]
* LIMA1 (103007764): LIM domain and actin binding 1 [K23026]
* EVL (103011158): Ena/VASP-like protein [K23487]
* CTNND2 (103015512): catenin delta-2 [K23491]
* CIB2 (103018914): calcium and integrin binding family member 2 [K23837]
* LHFPL3 (102997971): lipoma HMGIC fusion partner-like 3 [K23893]
* LHFPL2 (103002186): lipoma HMGIC fusion partner-like 2 [K23893]
* LHFPL5 (103009896): lipoma HMGIC fusion partner-like 5 [K23893]
* LHFPL1 (103013370): lipoma HMGIC fusion partner-like 1 [K23893]
* LHFPL4 (103019544): lipoma HMGIC fusion partner-like 4 [K23893]
* LHFPL6 (103021040): lipoma HMGIC fusion partner [K23893]
* TMIE (103000319): transmembrane inner ear [K23907]
* PKP3 (103009283): plakophilin 3 [K28841]

This pathway is Cadherin signaling - Balaenoptera acutorostrata scammoni (minke whale).
KEGG pathway bacu04519
